rRNA processing in the nucleus and cytosol

Organism: Canis familiaris
Source: Reactome R-CFA-8868773; GO: rRNA processing (GO:0006364)

Inferred computationally, by protein orthology, from the curated human pathway; names of forms and residue numbers follow that pathway's proteins.

Part of: rRNA processing
Contains the pathways:
- Major pathway of rRNA processing in the nucleolus and cytosol

References, PMID: 24490730, 25346433, 21956940

Genes (sub-pathways included) (154): A0A8I3MME4, A0A8I3MYT3, A0A8I3N0Y6, A0A8I3N5A6, A0A8I3N6Y5, A0A8I3PEN2, A0A8I3PFZ3, A0A8I3PIQ0, A0A8I3PTV2, A0A8I3Q2V8, A0A8I3Q4U6, A0A8I3RZN9, A0A8I3RZY1, A0A8I3S6U7, BMS1, BOP1, C1D, DCAF13, DDX21, DDX47, DDX49, DDX52, DHX37, DIS3, EBNA1BP2, EMG1, ERI1, EXOSC1, EXOSC10, EXOSC2, EXOSC3, EXOSC4, EXOSC5, EXOSC6, EXOSC7, EXOSC8, EXOSC9, FBL, FCF1, FTSJ3, GNL3, HEATR1, IMP3, IMP4, ISG20L2, LAS1L, LOC100687687, LOC100855538, LOC100856765, LOC102155800, LOC102157323, LOC106558335, LOC106558887, LOC106559080, LOC106559461, LOC119868317, LOC119870509, LOC119873878, LOC119876347, LOC119877482, LOC119877541, LOC119877638, LOC475405, LOC608703, LOC608750, LOC610388, MPHOSPH10, MPHOSPH6, MTREX, NCL, NIP7, NOC4L, NOL11, NOL6, NOL9, NOP14, NOP56, NOP58, PDCD11, PELP1, PES1, PWP2, RCL1, RPL10, RPL10A, RPL10L, RPL12, RPL13, RPL13A, RPL14, RPL15, RPL18, RPL18A, RPL19, RPL22, RPL22L1, RPL23, RPL24, RPL27, RPL28, RPL3, RPL30, RPL32, RPL34, RPL35, RPL35A, RPL36, RPL36AL, RPL38, RPL3L, RPL6, RPL7, RPL7A, RPL8, RPL9, RPLP0, RPLP1, RPLP2, RPS11, RPS13, RPS14, RPS16, RPS2, RPS23, RPS28, RPS3A, RPS5, RPS6, RPS7, RPS8, RPS9, RRP7, RRP9, Rpl36a, SENP3, TBL3, TEX10, UTP11, UTP14A, UTP15, UTP18, UTP20, UTP25, UTP3, UTP4, UTP6, WDR12, WDR18, WDR3, WDR36, WDR43, WDR46, WDR75, XRN2